Organism: Hypsibius exemplaris. Proteins placed by automatic annotation (unreviewed entries).

Other members. Genes: BV898_01544 (A0A1W0XAZ4)

Pathway: polypeptide chain elongation (protein biosynthesis) in Hypsibius exemplaris.
